Lipoteichoic acid biosynthesis in Bacillus cytotoxicus NVH 391-98

Class: Cell wall biogenesis. Proteins placed by automatic annotation (unreviewed entries).

Other members. Genes: Bcer98_1089 (A7GMQ7), dltC (Bcer98_1090, A7GMQ8), Bcer98_1091 (A7GMQ9)
